A KEGG organism pathway
Organism: Thalassobellus suaedae (Prokaryotes > Bacteria > Bacteroidota > Thalassobellus)
Derived from the reference map by orthology, which does not show that the pathway is active here.
Only part of this genome's gene assignments is listed here.

Genes:
* RHP49_02255: CheR family methyltransferase [K13924; EC 2.1.1.80, 3.1.1.61]

The pathway described above: Bacterial chemotaxis - Thalassobellus suaedae
KEGG pathway tsx02030
Class: Cellular Processes > Cell motility
